RAC1/PAK1/p38/MMP2 pathway
Equus caballus pathway, WikiPathways WP3303
This pathway was inferred from Homo sapiens pathway WP3303.gpml (WP3303_r137162) with a 93.0% conversion rate.
Classified as: ovarian cancer; cancer pathway; signaling pathway; disease pathway

Interplay of RAC1, p38 MAPK, PAK1 and MMP2 in cell signaling pathways downstream of TEK receptor activity related to tumor growth, angiogenesis, and cell proliferation. These processes are reduced in RAC1 inactivated models of ovarian cancer. Gonzalez-Villasana, et al. Clin Cancer Res, 2015.


Proteins on this pathway have targeted assays available via the CPTAC Assay Portal.

How the pathway is wired (the order is not curated; it follows the arrows of the diagram):
1. ANGPT4 leads to TEK
2. TEK -- GRB14 {P}
3. TEK -- GRB2 {P}
4. TEK leads to (DOK2, CRK)
5. TEK -- (TNIP1, TNIP3, TNIP2)
6. TEK leads to (PIK3CA, PIK3R1)
7. TEK -- PTPN11 {P}
8. TEK -- GRB7
9. TEK leads to (STAT5A, STAT5B) (dashed line)
10. (DOK2, CRK) -- RASA1
11. RASA1 inhibits (HRAS, NRAS, KRAS)
12. (TNIP1, TNIP3, TNIP2) inhibits IKBKB:CHUK:IKBKG complex
13. IKBKB:CHUK:IKBKG complex leads to NFKBIA
14. PTPN11 {P} leads to PTK2
15. PTK2 catalyses [Cell migration, survival and cell-cell interaction]
16. [Cell migration, survival and cell-cell interaction] catalyses [Angiogenesis]
17. GRB7 leads to PTK2
18. (STAT5A, STAT5B) catalyses [Cell migration, survival and cell-cell interaction]
19. ANGPT1 leads to TEK
20. ANGPTL1 inhibits TEK
21. ANGPT2 inhibits TEK
22. ANGPT2 leads to TIE1
23. PIP2 leads to PIP3 (catalysed by (PIK3CA, PIK3R1))
24. PIP3 leads to AKT1
25. AKT1 leads to Survivin
26. AKT1 leads to (NOS1, NOS2)
27. AKT1 leads to CASP9
28. AKT1 leads to BAD
29. AKT1 inhibits FOXO1 [nucleus]
30. Survivin catalyses [Cell migration, survival and cell-cell interaction]
31. (NOS1, NOS2) catalyses [Cell migration, survival and cell-cell interaction]
32. CASP9 catalyses [Cell migration, survival and cell-cell interaction]
33. BAD catalyses [Cell migration, survival and cell-cell interaction]
34. FOXO1 [nucleus] catalyses [Cell migration, survival and cell-cell interaction]
35. SOS1 -- GRB2 {P}
36. SOS1 leads to (HRAS, NRAS, KRAS)
37. SOS1 -- NCK1 {P}
38. NCK1 {P} leads to (HRAS, NRAS, KRAS) (dashed line)
39. NCK1 {P} -- PAK1
40. PAK1 leads to MAPK8 (dashed line)
41. PAK1 leads to MAPK14 (dashed line)
42. PAK1 leads to PXN (dashed line)
43. PAK1 leads to PAK1
44. PAK1 leads to STMN1 (dashed line)
45. PAK1 leads to (MAPK11, MAPK14, MAPK13, MAPK12) (dashed line)
46. PAK1 catalyses [Regulation of actin cytoskeleton]
47. PAK1 leads to CTNNB1
48. PAK1 -- ERBB2
49. PAK1 leads to EGFR
50. (MAPK11, MAPK14, MAPK13, MAPK12) leads to EIF4EBP1 (dashed line)
51. (MAPK11, MAPK14, MAPK13, MAPK12) leads to RELA (dashed line)
52. (MAPK11, MAPK14, MAPK13, MAPK12) leads to MYC (dashed line)
53. (MAPK11, MAPK14, MAPK13, MAPK12) leads to (MAPK1, MAPK3) (dashed line)
54. (MAPK11, MAPK14, MAPK13, MAPK12) leads to FN1 (dashed line)
55. (MAPK11, MAPK14, MAPK13, MAPK12) leads to RS1 (dashed line)
56. (MAPK11, MAPK14, MAPK13, MAPK12) leads to MSH2 (dashed line)
57. (MAPK11, MAPK14, MAPK13, MAPK12) leads to YAP1 (dashed line)
58. (MAPK11, MAPK14, MAPK13, MAPK12) leads to STAT3 (dashed line)
59. (MAPK11, MAPK14, MAPK13, MAPK12) leads to CASP7 (dashed line)
60. (MAPK11, MAPK14, MAPK13, MAPK12) leads to MAPK1
61. (MAPK11, MAPK14, MAPK13, MAPK12) leads to TP53
62. (MAPK11, MAPK14, MAPK13, MAPK12) leads to (MAPK3, MAPK1) (dashed line)
63. (MAPK11, MAPK14, MAPK13, MAPK12) leads to RAD51 (dashed line)
64. (MAPK11, MAPK14, MAPK13, MAPK12) leads to MMP2 (dashed line)
65. RAC1 leads to Mapk (dashed line)
66. RAC1 leads to PIK3R1
67. RAC1 leads to Pck(s) (dashed line)
68. RAC1 leads to BAX (dashed line)
69. RAC1 leads to MAPK8 (dashed line)
70. RAC1 leads to MAPK9 (dashed line)
71. RAC1 leads to ITGB1 (dashed line)
72. RAC1 leads to PAK1
73. SRC -- PAK1
74. (NFKB1, NFKBIA) leads to NFKBIA {P}
75. (NFKB1, NFKBIA) leads to NFKB1
76. NFKBIA {P} catalyses [Proteasome degradation]

Members (68): STAT5A, IKBKB, MAPK11, TEK, ANGPT1, MAPK3, NCK1, FN1, MAPK14, TNIP1, MAPK1, ANGPTL1, HRAS, PTPN11, RAC1, PIK3CA, MAPK13, STAT3, NFKB1, PIK3R1, AKT1, CHUK, GRB7, BAD, IKBKG, Survivin, PAK1, NOS1, TP53, TNIP3, NFKBIA, BAX, YAP1, MAPK12, RS1, TNIP2, DOK2, MAPK8, MAPK9, STMN1, MYC, CASP9, SOS1, RAD51, SRC, NRAS, EGFR, EIF4EBP1, ITGB1, RASA1, GRB14, CTNNB1, TIE1, ANGPT4, PXN, MSH2, ERBB2, KRAS, CASP7, RELA, FOXO1, ANGPT2, GRB2, CRK, STAT5B, PTK2, NOS2, MMP2

Compounds: PIP3 (HMDB0004249), PIP2 (CAS 245126-95-8)

Linked pathways: Cell migration, survival and cell-cell interaction; Regulation of actin cytoskeleton; Proteasome degradation; Angiogenesis
Diagram labels: Nucleus
References:
- Gonzalez-Villasana V et al. (2015) Rac1/Pak1/p38/MMP-2 Axis Regulates Angiogenesis in Ovarian Cancer. Clin Cancer Res. PMID 25595279